# Cell wall organisation > cutin and suberin > cutin polyester biosynthesis

Organism: Schrenkiella parvula
Source: MapMan bin assignment (PLAZA 5.0)

Cell wall organisation > cutin and suberin > cutin polyester biosynthesis > lysophospholipase (BDG) (6):
Sp2g00040, Sp6g06790, Sp6g26470, Sp6g26500, Sp7g00210, Sp7g22100

Cell wall organisation > cutin and suberin > cutin polyester biosynthesis > cutin synthase (CD) (4):
Sp3g03190, Sp6g25890, Sp7g07670, Sp7g26800

Cell wall organisation > cutin and suberin > cutin polyester biosynthesis > cutin synthase (DCR) (1):
- Sp2g23330

Identifier: 21.9.5
Parent bin: Cell wall organisation > cutin and suberin
Child terms with annotated genes: Cell wall organisation > cutin and suberin > cutin polyester biosynthesis > lysophospholipase (BDG) (6); Cell wall organisation > cutin and suberin > cutin polyester biosynthesis > cutin synthase (CD) (4); Cell wall organisation > cutin and suberin > cutin polyester biosynthesis > cutin synthase (DCR) (1)
